Pathway: Chloroalkane and chloroalkene degradation - Candidatus Brocadia pituitae
KEGG pathway bpit00625
Organism: Candidatus Brocadia pituitae (Prokaryotes > Bacteria > Planctomycetota > Brocadia)
Derived from the reference map by orthology, which does not show that the pathway is active here.
Class: Metabolism > Xenobiotics biodegradation and metabolism

Reactions
* Chloroacetaldehyde => Chloroacetic acid. Chloroacetaldehyde + NAD+ + H2O <=> Chloroacetic acid + NADH + H+ (R05286, EC 1.2.1.3). Catalysed by aldehyde dehydrogenase (NAD+): BPIT_19370.
* trans-3-Chloroallyl aldehyde => trans-3-Chloroacrylic acid. trans-3-Chloroallyl aldehyde + H2O <=> trans-3-Chloroacrylic acid + 2 H+ (R05237, EC 1.2.1.3). Catalysed by aldehyde dehydrogenase (NAD+): BPIT_19370.
* cis-3-Chloroallyl aldehyde => cis-3-Chloroacrylic acid. cis-3-Chloroallyl aldehyde + H2O <=> cis-3-Chloroacrylic acid + 2 H+ (R05238, EC 1.2.1.3). Catalysed by aldehyde dehydrogenase (NAD+): BPIT_19370.
